Proteasomal Pup-dependent pathway in Actinomadura rayongensis

Class: Protein degradation. Proteins placed by automatic annotation (unreviewed entries).

Other members. Genes: prcA (GQ466_27595, A0A6I4WA97), prcB (GQ466_27590, A0A6I4WDI6), pafA (GQ466_27600, A0A6I4WFZ4), pup (GQ466_27580, A0A6I4WJC1), prcB (GQ466_26810, A0A6I4WL40)
